Organism: Miscanthus sinensis
Source: MapMan bin assignment (PLAZA 5.0)

Genes assigned to this bin (5):
Misin01G087200, Misin15G158800, Misin14G140100, Misin02G067300, Misin04G372800

MapMan bin: Cell cycle organisation > cytokinesis > phragmoplast microtubule organization > phragmoplast integrity regulator (Kinesin-12)
Identifier: 13.4.3.7
Parent bin: Cell cycle organisation > cytokinesis > phragmoplast microtubule organization
